ALPI
Organism: Homo sapiens
Evidence: text mining, prediction, high-throughput screens or automatic expansion of pathway diagrams; not curated as such by hand
Identifier: P09923
Protein name: Intestinal-type alkaline phosphatase

Text-mined or predicted regulation:
1. GATA4 (Transcription factor GATA-4) induces transcription of ALPI [TFactS, DoRothEA confidence D; PMID 17290010]
2. HNF4A (Hepatocyte nuclear factor 4-alpha) induces transcription of ALPI [ExTRI, HOCOMOCO, JASPAR, PAZAR, DoRothEA confidence C; PMID 15831710]
3. SMAD3 (SMAD family member 3) induces transcription of ALPI [TFactS, DoRothEA confidence D; PMID 17290010]
4. SMAD4 (SMAD family member 4) induces transcription of ALPI [TFactS, DoRothEA confidence D; PMID 17290010]
5. Transcription factors without a cited paper, each regulates transcription of ALPI: CEBPA, CTCF, STAT1 [PAZAR, DoRothEA confidence D]; SP1 [RegNetwork, TRED, DoRothEA confidence D]